Biosynthesis of unsaturated fatty acids - Labeo rohita (rohu)
KEGG pathway lroh01040
Organism: Labeo rohita (rohu) (Eukaryotes > Animals > Fishes > Cypriniformes)
Genes are placed on KEGG's reference pathway by orthology. The organism may not use every step.
Class: Metabolism > Lipid metabolism

beta-Oxidation, peroxisome, VLCFA (module M00861, complete in this genome)
Step 1: (6Z,9Z,12Z,15Z,18Z,21Z)-Tetracosahexaenoyl-CoA => (2E,6Z,9Z,12Z,15Z,18Z,21Z)-Tetracosaheptaenoyl-CoA. (6Z,9Z,12Z,15Z,18Z,21Z)-Tetracosahexaenoyl-CoA + Oxygen <=> (2E,6Z,9Z,12Z,15Z,18Z,21Z)-Tetracosaheptaenoyl-CoA + Hydrogen peroxide (R07934, EC 1.3.3.6). Catalysed by acyl-CoA oxidase: acox1 (127166669), acox3 (127168520).
Step 2: (2E,6Z,9Z,12Z,15Z,18Z,21Z)-Tetracosaheptaenoyl-CoA => (3R,6Z,9Z,12Z,15Z,18Z,21Z)-3-Hydroxytetracosahexaenoyl-CoA. (3R,6Z,9Z,12Z,15Z,18Z,21Z)-3-Hydroxytetracosahexaenoyl-CoA <=> (2E,6Z,9Z,12Z,15Z,18Z,21Z)-Tetracosaheptaenoyl-CoA + H2O (R07935, EC 4.2.1.119). Catalysed by (3R)-3-hydroxyacyl-CoA dehydrogenase / 3a,7a,12a-trihydroxy-5b-cholest-24-enoyl-CoA hydratase / enoyl-CoA hydratase 2: hsd17b4 (127169979).
Step 3: (3R,6Z,9Z,12Z,15Z,18Z,21Z)-3-Hydroxytetracosahexaenoyl-CoA => (6Z,9Z,12Z,15Z,18Z,21Z)-3-Oxotetracosahexaenoyl-CoA. (3R,6Z,9Z,12Z,15Z,18Z,21Z)-3-Hydroxytetracosahexaenoyl-CoA + NAD+ <=> (6Z,9Z,12Z,15Z,18Z,21Z)-3-Oxotetracosahexaenoyl-CoA + NADH + H+ (R07936, EC 1.1.1.-). Catalysed by (3R)-3-hydroxyacyl-CoA dehydrogenase / 3a,7a,12a-trihydroxy-5b-cholest-24-enoyl-CoA hydratase / enoyl-CoA hydratase 2: hsd17b4.
Step 4: (6Z,9Z,12Z,15Z,18Z,21Z)-3-Oxotetracosahexaenoyl-CoA => (4Z,7Z,10Z,13Z,16Z,19Z)-Docosahexaenoyl-CoA. (4Z,7Z,10Z,13Z,16Z,19Z)-Docosahexaenoyl-CoA + Acetyl-CoA <=> CoA + (6Z,9Z,12Z,15Z,18Z,21Z)-3-Oxotetracosahexaenoyl-CoA (R07937, EC 2.3.1.16, 2.3.1.176). Catalysed by acetyl-CoA acyltransferase 1: acaa1 (127155447); sterol carrier protein 2: scp2a (127152598).
Step 5: New starting compound: (6Z,9Z,12Z,15Z,18Z)-Tetracosapentaenoyl-CoA => (2E,6Z,9Z,12Z,15Z,18Z)-Tetracosahexaenoyl-CoA. (6Z,9Z,12Z,15Z,18Z)-Tetracosapentaenoyl-CoA + Oxygen <=> (2E,6Z,9Z,12Z,15Z,18Z)-Tetracosahexaenoyl-CoA + Hydrogen peroxide (R07950, EC 1.3.3.6). Catalysed by acyl-CoA oxidase: acox1, acox3.
Step 6: (2E,6Z,9Z,12Z,15Z,18Z)-Tetracosahexaenoyl-CoA => (3R,6Z,9Z,12Z,15Z,18Z)-3-Hydroxytetracosapentaenoyl-CoA. (3R,6Z,9Z,12Z,15Z,18Z)-3-Hydroxytetracosapentaenoyl-CoA <=> (2E,6Z,9Z,12Z,15Z,18Z)-Tetracosahexaenoyl-CoA + H2O (R07951, EC 4.2.1.119). Catalysed by (3R)-3-hydroxyacyl-CoA dehydrogenase / 3a,7a,12a-trihydroxy-5b-cholest-24-enoyl-CoA hydratase / enoyl-CoA hydratase 2: hsd17b4.
Step 7: (3R,6Z,9Z,12Z,15Z,18Z)-3-Hydroxytetracosapentaenoyl-CoA => (6Z,9Z,12Z,15Z,18Z)-3-Oxotetracosapentaenoyl-CoA. (3R,6Z,9Z,12Z,15Z,18Z)-3-Hydroxytetracosapentaenoyl-CoA + NAD+ <=> (6Z,9Z,12Z,15Z,18Z)-3-Oxotetracosapentaenoyl-CoA + NADH + H+ (R07952, EC 1.1.1.-). Catalysed by (3R)-3-hydroxyacyl-CoA dehydrogenase / 3a,7a,12a-trihydroxy-5b-cholest-24-enoyl-CoA hydratase / enoyl-CoA hydratase 2: hsd17b4.
Step 8: (6Z,9Z,12Z,15Z,18Z)-3-Oxotetracosapentaenoyl-CoA => (4Z,7Z,10Z,13Z,16Z)-Docosapentaenoyl-CoA. (4Z,7Z,10Z,13Z,16Z)-Docosapentaenoyl-CoA + Acetyl-CoA <=> CoA + (6Z,9Z,12Z,15Z,18Z)-3-Oxotetracosapentaenoyl-CoA (R07953, EC 2.3.1.16, 2.3.1.176). Catalysed by acetyl-CoA acyltransferase 1: acaa1; sterol carrier protein 2: scp2a.

Further reactions
  (4Z,7Z,10Z,13Z,16Z,19Z)-Docosahexaenoyl-CoA => (4Z,7Z,10Z,13Z,16Z,19Z)-Docosahexaenoic acid. (4Z,7Z,10Z,13Z,16Z,19Z)-Docosahexaenoyl-CoA + H2O <=> CoA + (4Z,7Z,10Z,13Z,16Z,19Z)-Docosahexaenoic acid (R08180, EC 3.1.2.2). Catalysed by acyl-coenzyme A thioesterase 1/2/4: acot19 (127157115), acot20 (127183339).
  Palmitoyl-CoA => Hexadecanoic acid. Palmitoyl-CoA + H2O <=> CoA + Hexadecanoic acid (R01274, EC 3.1.2.2). Catalysed by acyl-coenzyme A thioesterase 1/2/4: acot19, acot20; acyl-coenzyme A thioesterase 7: acot7 (127169211).
  Palmitoyl-CoA => 3-Oxostearoyl-CoA + CO2 + CoA. Malonyl-CoA + Palmitoyl-CoA <=> 3-Oxostearoyl-CoA + CoA + CO2 (R07758, EC 2.3.1.199). Catalysed by elongation of very long chain fatty acids protein 6: elovl6l (127174669), elovl6 (127176265).
  3-Oxostearoyl-CoA + NADPH + H+ => NADP+ + 3-Hydroxyoctadecanoyl-CoA. 3-Oxostearoyl-CoA + NADPH + H+ <=> 3-Hydroxyoctadecanoyl-CoA + NADP+ (R07759, EC 1.1.1.330). Catalysed by 17beta-estradiol 17-dehydrogenase / very-long-chain 3-oxoacyl-CoA reductase: hsd17b12a (127157062), hsd20b2 (127166186), hsd17b12b (127168373).
  3-Hydroxyoctadecanoyl-CoA => (2E)-Octadecenoyl-CoA. 3-Hydroxyoctadecanoyl-CoA <=> (2E)-Octadecenoyl-CoA + H2O (R07760, EC 4.2.1.134). Catalysed by very-long-chain (3R)-3-hydroxyacyl-CoA dehydratase: hacd1 (127168771), hacd4 (127168912), hacd2 (127170871), hacd3 (127180697).
  NADPH + H+ + (2E)-Octadecenoyl-CoA => Stearoyl-CoA. (2E)-Octadecenoyl-CoA + NADPH + H+ <=> Stearoyl-CoA + NADP+ (R07761, EC 1.3.1.93). Catalysed by very-long-chain enoyl-CoA reductase: tecrl2a (127155585), tecra (127159429), tecrb (127177638), tecrl2b (127181132).
  Stearoyl-CoA => Oleoyl-CoA. Stearoyl-CoA + 2 Ferrocytochrome b5 + Oxygen + 2 H+ <=> Oleoyl-CoA + 2 Ferricytochrome b5 + 2 H2O (R02222, EC 1.14.19.1). Catalysed by stearoyl-CoA desaturase (Delta-9 desaturase): scd (127174485), scdb (127175018).
  Oleoyl-CoA => (9Z)-Octadecenoic acid. Oleoyl-CoA + H2O <=> CoA + (9Z)-Octadecenoic acid (R08176, EC 3.1.2.2). Catalysed by acyl-coenzyme A thioesterase 1/2/4: acot19, acot20; acyl-coenzyme A thioesterase 7: acot7.
  Linoleoyl-CoA => gamma-Linolenoyl-CoA. Linoleoyl-CoA + 2 Ferrocytochrome b5 + Oxygen + 2 H+ <=> gamma-Linolenoyl-CoA + 2 Ferricytochrome b5 + 2 H2O (R03814, EC 1.14.19.3). Catalysed by acyl-CoA 6-desaturase (Delta-6 desaturase): fads2 (127157126).
  gamma-Linolenoyl-CoA => (6Z,9Z,12Z)-Octadecatrienoic acid. gamma-Linolenoyl-CoA + H2O <=> CoA + (6Z,9Z,12Z)-Octadecatrienoic acid (R08181, EC 3.1.2.2). Catalysed by acyl-coenzyme A thioesterase 1/2/4: acot19, acot20; acyl-coenzyme A thioesterase 7: acot7.
  Linoleoyl-CoA => Linoleate. Linoleoyl-CoA + H2O <=> CoA + Linoleate (R08177, EC 3.1.2.2). Catalysed by acyl-coenzyme A thioesterase 1/2/4: acot19, acot20; acyl-coenzyme A thioesterase 7: acot7.
  (9Z,12Z,15Z)-Octadecatrienoyl-CoA => (6Z,9Z,12Z,15Z)-Octadecatetraenoyl-CoA. (9Z,12Z,15Z)-Octadecatrienoyl-CoA + 2 Ferrocytochrome b5 + Oxygen + 2 H+ <=> (6Z,9Z,12Z,15Z)-Octadecatetraenoyl-CoA + 2 Ferricytochrome b5 + 2 H2O (R07933, EC 1.14.19.3). Catalysed by acyl-CoA 6-desaturase (Delta-6 desaturase): fads2.
  (9Z,12Z,15Z)-Octadecatrienoyl-CoA => (9Z,12Z,15Z)-Octadecatrienoic acid. (9Z,12Z,15Z)-Octadecatrienoyl-CoA + H2O <=> CoA + (9Z,12Z,15Z)-Octadecatrienoic acid (R08178, EC 3.1.2.2). Catalysed by acyl-coenzyme A thioesterase 1/2/4: acot19, acot20; acyl-coenzyme A thioesterase 7: acot7.
  Oleoyl-CoA => (6Z,9Z)-Octadecadienoyl-CoA. Oleoyl-CoA + 2 Ferrocytochrome b5 + Oxygen + 2 H+ <=> (6Z,9Z)-Octadecadienoyl-CoA + 2 Ferricytochrome b5 + 2 H2O (R12167, EC 1.14.19.3). Catalysed by acyl-CoA 6-desaturase (Delta-6 desaturase): fads2.
  Stearoyl-CoA => Octadecanoic acid. Stearoyl-CoA + H2O <=> CoA + Octadecanoic acid (R08174, EC 3.1.2.2). Catalysed by acyl-coenzyme A thioesterase 1/2/4: acot19, acot20; acyl-coenzyme A thioesterase 7: acot7.
  Eicosanoyl-CoA => Icosanoic acid. Eicosanoyl-CoA + H2O <=> CoA + Icosanoic acid (R08175, EC 3.1.2.2). Catalysed by acyl-coenzyme A thioesterase 1/2/4: acot19, acot20.
  (9Z,12Z,15Z,18Z,21Z)-Tetracosapentaenoyl-CoA => (6Z,9Z,12Z,15Z,18Z,21Z)-Tetracosahexaenoyl-CoA. (9Z,12Z,15Z,18Z,21Z)-Tetracosapentaenoyl-CoA + 2 Ferrocytochrome b5 + Oxygen + 2 H+ <=> (6Z,9Z,12Z,15Z,18Z,21Z)-Tetracosahexaenoyl-CoA + 2 Ferricytochrome b5 + 2 H2O (R11110, EC 1.14.19.3). Catalysed by acyl-CoA 6-desaturase (Delta-6 desaturase): fads2.
  (9Z,12Z,15Z,18Z)-Tetracosatetraenoyl-CoA => (6Z,9Z,12Z,15Z,18Z)-Tetracosapentaenoyl-CoA. (9Z,12Z,15Z,18Z)-Tetracosatetraenoyl-CoA + 2 Ferrocytochrome b5 + Oxygen + 2 H+ <=> (6Z,9Z,12Z,15Z,18Z)-Tetracosapentaenoyl-CoA + 2 Ferricytochrome b5 + 2 H2O (R11111, EC 1.14.19.3). Catalysed by acyl-CoA 6-desaturase (Delta-6 desaturase): fads2.
  Icosenoyl-CoA => (8Z,11Z)-Icosadienoyl-CoA. Icosenoyl-CoA + 2 Ferrocytochrome b5 + Oxygen + 2 H+ <=> (8Z,11Z)-Icosadienoyl-CoA + 2 Ferricytochrome b5 + 2 H2O (R12168, EC 1.14.19.3). Catalysed by acyl-CoA 6-desaturase (Delta-6 desaturase): fads2.
  (11Z,14Z,17Z)-Icosatrienoyl-CoA => (8Z,11Z,14Z,17Z)-Icosatetraenoyl-CoA. (11Z,14Z,17Z)-Icosatrienoyl-CoA + 2 Ferrocytochrome b5 + Oxygen + 2 H+ <=> (8Z,11Z,14Z,17Z)-Icosatetraenoyl-CoA + 2 Ferricytochrome b5 + 2 H2O (R12170, EC 1.14.19.3). Catalysed by acyl-CoA 6-desaturase (Delta-6 desaturase): fads2.
  (5Z,8Z,11Z,14Z,17Z)-Icosapentaenoyl-CoA => (5Z,8Z,11Z,14Z,17Z)-Icosapentaenoic acid. (5Z,8Z,11Z,14Z,17Z)-Icosapentaenoyl-CoA + H2O <=> CoA + (5Z,8Z,11Z,14Z,17Z)-Icosapentaenoic acid (R08179, EC 3.1.2.2). Catalysed by acyl-coenzyme A thioesterase 1/2/4: acot19, acot20.
  (11Z,14Z)-Icosadienoyl-CoA => 8,11,14-Eicosatrienoyl-CoA. (11Z,14Z)-Icosadienoyl-CoA + 2 Ferrocytochrome b5 + Oxygen + 2 H+ <=> 8,11,14-Eicosatrienoyl-CoA + 2 Ferricytochrome b5 + 2 H2O (R12171, EC 1.14.19.3). Catalysed by acyl-CoA 6-desaturase (Delta-6 desaturase): fads2.
  8,11,14-Eicosatrienoyl-CoA => Dihomo-gamma-linolenate. 8,11,14-Eicosatrienoyl-CoA + H2O <=> CoA + Dihomo-gamma-linolenate (R08182, EC 3.1.2.2). Catalysed by acyl-coenzyme A thioesterase 1/2/4: acot19, acot20.
  Arachidonyl-CoA => Arachidonate. Arachidonyl-CoA + H2O <=> CoA + Arachidonate (R08183, EC 3.1.2.2). Catalysed by acyl-coenzyme A thioesterase 1/2/4: acot19, acot20.
  Palmitoyl-CoA => Sapienoyl-CoA. Palmitoyl-CoA + 2 Ferrocytochrome b5 + Oxygen + 2 H+ <=> Sapienoyl-CoA + 2 Ferricytochrome b5 + 2 H2O (R12172, EC 1.14.19.3). Catalysed by acyl-CoA 6-desaturase (Delta-6 desaturase): fads2.
  Palmitoyl-CoA => Palmitoleoyl-CoA. Palmitoyl-CoA + 2 Ferrocytochrome b5 + Oxygen + 2 H+ <=> Palmitoleoyl-CoA + 2 Ferricytochrome b5 + 2 H2O (R12173, EC 1.14.19.1). Catalysed by stearoyl-CoA desaturase (Delta-9 desaturase): scd, scdb.

Other genes on the map
  elovl2 (127155682): elongation of very long chain fatty acids protein 2 [K10205; EC 2.3.1.199]
  elovl5 (127174784): elongation of very long chain fatty acids protein 5 [K10244; EC 2.3.1.199]
  elovl1a (127172738): elongation of very long chain fatty acids protein 1a [K10247; EC 2.3.1.199]
  elovl1b (127172855): elongation of very long chain fatty acids protein 1b [K10247; EC 2.3.1.199]
  elovl4b (127154987): elongation of very long chain fatty acids protein 4b [K10249; EC 2.3.1.199]
  elovl8b (127169539): ELOVL fatty acid elongase 8b [K10249; EC 2.3.1.199]
  elovl8a (127176865): ELOVL fatty acid elongase 8a isoform X1 [K10249; EC 2.3.1.199]
  elovl4a (127178872): elongation of very long chain fatty acids protein 4a [K10249; EC 2.3.1.199]
  elovl7a (127169801): elongation of very long chain fatty acids protein 7a [K10250; EC 2.3.1.199]
  elovl7b (127171496): elongation of very long chain fatty acids protein 7 [K10250; EC 2.3.1.199]

Modules complete in this genome
  Fatty acid elongation in endoplasmic reticulum (M00415)
  beta-Oxidation, peroxisome, VLCFA (M00861)
